Valine, leucine and isoleucine biosynthesis - Candidatus Annandia adelgestsuga
KEGG pathway aade00290
Organism: Candidatus Annandia adelgestsuga (Prokaryotes > Bacteria > Enterobacteria > Annandia)
Projected from a reference pathway through KEGG orthologs, so not all of it need apply to this organism.
Only part of this genome's gene assignments is listed here.
Class: Metabolism > Amino acid metabolism

Leucine biosynthesis, 2-oxoisovalerate => 2-oxoisocaproate (module M00432, complete in this genome):
1) 3-Methyl-2-oxobutanoic acid + Acetyl-CoA => alpha-Isopropylmalate. alpha-Isopropylmalate + CoA <=> Acetyl-CoA + 3-Methyl-2-oxobutanoic acid + H2O (R01213, EC 2.3.3.13). Catalysed by 2-isopropylmalate synthase: leuA (C3B56_00133).
2) alpha-Isopropylmalate <=> (2R,3S)-3-Isopropylmalate. alpha-Isopropylmalate <=> 2-Isopropylmaleate + H2O (R03968, EC 4.2.1.33). Catalysed by 3-isopropylmalate/(R)-2-methylmalate dehydratase large subunit: leuC (C3B56_00135); 3-isopropylmalate/(R)-2-methylmalate dehydratase small subunit: leuD1 (C3B56_00136). Then: (2R,3S)-3-Isopropylmalate <=> 2-Isopropylmaleate + H2O (R04001, EC 4.2.1.33). Catalysed by 3-isopropylmalate/(R)-2-methylmalate dehydratase large subunit: leuC; 3-isopropylmalate/(R)-2-methylmalate dehydratase small subunit: leuD1.
3) (2R,3S)-3-Isopropylmalate => 4-Methyl-2-oxopentanoate. (2R,3S)-3-Isopropylmalate + NAD+ <=> (2S)-2-Isopropyl-3-oxosuccinate + NADH + H+ (R04426, EC 1.1.1.85). Catalysed by 3-isopropylmalate dehydrogenase: leuB (C3B56_00134). Then: 4-Methyl-2-oxopentanoate + CO2 <=> (2S)-2-Isopropyl-3-oxosuccinate (R01652). Non-enzymatic.

Valine/isoleucine biosynthesis, pyruvate => valine / 2-oxobutanoate => isoleucine (module M00019, partly present):
1) Pyruvate => (S)-2-Acetolactate. (S)-2-Acetolactate + CO2 <=> 2 Pyruvate (R00226, EC 2.2.1.6). Catalysed by acetolactate synthase I/II/III large subunit: ilvG (C3B56_00071); acetolactate synthase II small subunit: ilvM (C3B56_00070).
2) (S)-2-Acetolactate <=> 3-Hydroxy-3-methyl-2-oxobutanoic acid (R05071, EC 1.1.1.86). Catalysed by ketol-acid reductoisomerase: ilvC (C3B56_00068).
3) 3-Hydroxy-3-methyl-2-oxobutanoic acid <=> (R)-2,3-Dihydroxy-3-methylbutanoate. (R)-2,3-Dihydroxy-3-methylbutanoate + NADP+ <=> 3-Hydroxy-3-methyl-2-oxobutanoic acid + NADPH + H+ (R04440, EC 1.1.1.86). Catalysed by ketol-acid reductoisomerase: ilvC.
Alternative to steps 2-3: (S)-2-Acetolactate => (R)-2,3-Dihydroxy-3-methylbutanoate. (R)-2,3-Dihydroxy-3-methylbutanoate + NADP+ <=> (S)-2-Acetolactate + NADPH + H+ (R04439, EC 1.1.1.86). Catalysed by ketol-acid reductoisomerase: ilvC.
4) (R)-2,3-Dihydroxy-3-methylbutanoate => 3-Methyl-2-oxobutanoic acid. (R)-2,3-Dihydroxy-3-methylbutanoate <=> 3-Methyl-2-oxobutanoic acid + H2O (R04441, EC 4.2.1.9). Catalysed by dihydroxy-acid dehydratase: ilvD (C3B56_00069).
5) 3-Methyl-2-oxobutanoic acid => L-Valine. Reaction R01214.
6) New starting compound: 2-Oxobutanoate => (S)-2-Aceto-2-hydroxybutanoate. Pyruvate + 2-Oxobutanoate <=> (S)-2-Aceto-2-hydroxybutanoate + CO2 (R08648, EC 2.2.1.6). Catalysed by acetolactate synthase I/II/III large subunit: ilvG; acetolactate synthase II small subunit: ilvM.
7) (S)-2-Aceto-2-hydroxybutanoate <=> (R)-3-Hydroxy-3-methyl-2-oxopentanoate (R05069, EC 1.1.1.86). Catalysed by ketol-acid reductoisomerase: ilvC.
8) (R)-3-Hydroxy-3-methyl-2-oxopentanoate <=> (R)-2,3-Dihydroxy-3-methylpentanoate. (R)-2,3-Dihydroxy-3-methylpentanoate + NADP+ <=> (R)-3-Hydroxy-3-methyl-2-oxopentanoate + NADPH + H+ (R05068, EC 1.1.1.86). Catalysed by ketol-acid reductoisomerase: ilvC.
9) (R)-2,3-Dihydroxy-3-methylpentanoate => (S)-3-Methyl-2-oxopentanoic acid. (R)-2,3-Dihydroxy-3-methylpentanoate <=> (S)-3-Methyl-2-oxopentanoic acid + H2O (R05070, EC 4.2.1.9). Catalysed by dihydroxy-acid dehydratase: ilvD.
10) (S)-3-Methyl-2-oxopentanoic acid => L-Isoleucine. Reaction R02199.

Isoleucine biosynthesis, pyruvate => 2-oxobutanoate (module M00535, partly present):
1) Pyruvate => (R)-2-Methylmalate. Reaction R07399.
2) (R)-2-Methylmalate => 2-Methylmaleate. (R)-2-Methylmalate <=> 2-Methylmaleate + H2O (R03896, EC 4.2.1.35). Catalysed by 3-isopropylmalate/(R)-2-methylmalate dehydratase large subunit: leuC; 3-isopropylmalate/(R)-2-methylmalate dehydratase small subunit: leuD1.
3) 2-Methylmaleate => D-erythro-3-Methylmalate. 2-Methylmaleate + H2O <=> D-erythro-3-Methylmalate (R03898, EC 4.2.1.35). Catalysed by 3-isopropylmalate/(R)-2-methylmalate dehydratase large subunit: leuC; 3-isopropylmalate/(R)-2-methylmalate dehydratase small subunit: leuD1.
4) D-erythro-3-Methylmalate => 2-Oxobutanoate. 2-Oxobutanoate + CO2 + NADH + H+ <=> D-erythro-3-Methylmalate + NAD+ (R00994, EC 1.1.1.85). Catalysed by 3-isopropylmalate dehydrogenase: leuB.

Modules complete in this genome:
Leucine biosynthesis, 2-oxoisovalerate => 2-oxoisocaproate (M00432)
